Organism: Prosthecodimorpha hirschii. Proteins placed by automatic annotation (unreviewed entries).

Sub-pathway: glycine from L-serine
Step 1 of 1: glycine hydroxymethyltransferase (EC 2.1.2.1). Genes: glyA (ABB55_24215, A0A0P6VTP7)
  (6R)-5,10-methylene-5,6,7,8-tetrahydrofolate + glycine + H2O = (6S)-5,6,7,8-tetrahydrofolate + L-serine [RHEA:15481]

Pathway: glycine biosynthesis (amino-acid biosynthesis) in Prosthecodimorpha hirschii.
